L-leucine biosynthesis in Antarctobacter heliothermus

Class: Amino-acid biosynthesis. Proteins placed by automatic annotation (unreviewed entries).

Sub-pathway: L-leucine from 3-methyl-2-oxobutanoate
Step 1 of 4: 2-isopropylmalate synthase (EC 2.3.3.13). Genes: leuA (ANTHELSMS3_00884, A0A222E0W6)
  3-methyl-2-oxobutanoate + acetyl-CoA + H2O = (2S)-2-isopropylmalate + CoA + H(+) [RHEA:21524]
Step 2 of 4: 3-isopropylmalate dehydratase (EC 4.2.1.33). Genes: leuD1 (ANTHELSMS3_01179, A0A222E116), leuC (ANTHELSMS3_01176, A0A222E1Q0)
  (2R,3S)-3-isopropylmalate = (2S)-2-isopropylmalate [RHEA:32287]
Step 3 of 4: 3-isopropylmalate dehydrogenase (EC 1.1.1.85). Genes: leuB (ANTHELSMS3_01184, A0A222E104)
  (2R,3S)-3-isopropylmalate + NAD(+) = 4-methyl-2-oxopentanoate + CO2 + NADH [RHEA:32271]
Step 4 of 4: branched-chain-amino-acid transaminase (EC 2.6.1.42). Genes: ilvE (ANTHELSMS3_05109, A0A222EBB5)
  L-isoleucine + 2-oxoglutarate = (S)-3-methyl-2-oxopentanoate + L-glutamate [RHEA:24801]
  L-valine + 2-oxoglutarate = 3-methyl-2-oxobutanoate + L-glutamate [RHEA:24813]
  L-leucine + 2-oxoglutarate = 4-methyl-2-oxopentanoate + L-glutamate [RHEA:18321]
Step 4 of 4: branched-chain-amino-acid transaminase (EC 2.6.1.42). Genes: ilvE (ANTHELSMS3_02087, A0A222E3I8)
  L-valine + 2-oxoglutarate = 3-methyl-2-oxobutanoate + L-glutamate [RHEA:24813]
  L-leucine + 2-oxoglutarate = 4-methyl-2-oxopentanoate + L-glutamate [RHEA:18321]
  L-isoleucine + 2-oxoglutarate = (S)-3-methyl-2-oxopentanoate + L-glutamate [RHEA:24801]
